Organism: Lonicera japonica
Source: MapMan bin assignment (PLAZA 5.0)

Subgroup 1 (3):
Lj7A618T66, Lj1A192T40, Lj6A671T61

Subgroup 2 (14):
Lj4C290T4, Lj5A40T86, Lj5C765G7, Lj9A584G59, Lj8C525T1, Lj8C452G1, Lj5C750T3, Lj8A45T76, Lj1C154G8, Lj8C528G1, Lj8A22T66, Lj5A750T45, Lj1A976T78, Lj5C20T1

MapMan bin: Protein modification > phosphorylation > TKL protein kinase superfamily > RLCK-IX receptor-like protein kinase families
Identifier: 18.4.1.39
Parent bin: Protein modification > phosphorylation > TKL protein kinase superfamily
Child terms with annotated genes: Protein modification > phosphorylation > TKL protein kinase superfamily > RLCK-IX receptor-like protein kinase families > receptor-like protein kinase (RLCK-IXa) (3); Protein modification > phosphorylation > TKL protein kinase superfamily > RLCK-IX receptor-like protein kinase families > receptor-like protein kinase (RLCK-IXb) (14)
